UMP biosynthesis via salvage pathway in Setaria viridis

Class: Pyrimidine metabolism. Proteins placed by automatic annotation (unreviewed entries).

Sub-pathway: UMP from uridine
Step 1 of 1: uridine/cytidine kinase (EC 2.7.1.48). Genes: SEVIR_6G229100v2 (A0A4U6U8A3), SEVIR_2G276200v2 (A0A4U6W0R7)
  uridine + ATP = UMP + ADP + H(+) [RHEA:16825]
  cytidine + ATP = CMP + ADP + H(+) [RHEA:24674]
Step 1 of 1: uridine/cytidine kinase (EC 2.7.1.48). Genes: SEVIR_3G424700v2 (A0A4U6VJV1)
  cytidine + ATP = CMP + ADP + H(+) [RHEA:24674]
  uridine + ATP = UMP + ADP + H(+) [RHEA:16825]

Not placed at a step:
Other members. Genes: SEVIR_6G229100v2 (A0A4U6UBJ8), SEVIR_4G235800v2 (A0A4U6V393), SEVIR_3G225300v2 (A0A4U6VE28)
